Organism: Caenorhabditis elegans. Proteins placed by automatic annotation (unreviewed entries).

Member: cytochrome-c oxidase (EC 7.1.1.9). Genes: COX1 (B1PEW7)
  4 Fe(II)-[cytochrome c] + O2 + 8 H(+)(in) = 4 Fe(III)-[cytochrome c] + 2 H2O + 4 H(+)(out) [RHEA:11436]
Other members. Genes: cox-7c (CELE_F26E4.6, O18687), cox-4 (CELE_W09C5.8, Q9U329)

Pathway: oxidative phosphorylation (energy metabolism) in Caenorhabditis elegans.
